Reactions with no subsystem in Agarivorans albus MKT 106
Subsystem of EMBL GEMs Agarivorans albus MKT 106, a genome-scale metabolic model of Agarivorans albus MKT 106. It holds 17 reactions and 15 genes.

- Arsenate + Reduced thioredoxin -> Arsenite + H2O + Oxidized thioredoxin in the cytosol. Arsenate reductase (thioredoxin) (EC 1.20.4.4), encoded by WP_016403795.1.
- 2 S-Adenosyl-L-methionine + Coproporphyrinogen III + 2 Nicotinamide adenine dinucleotide phosphate - reduced + 2 Ferredoxin (oxidized form 4:2) -> 2 CO2 + 2 5'-Deoxyadenosine + 2 H+ + 2 L-Methionine + 2 Nicotinamide adenine dinucleotide phosphate + Protoporphyrinogen IX + 2 Ferredoxin (reduced form 4:2) in the cytosol. Oxygen Independent coproporphyrinogen-III oxidase, encoded by WP_016402145.1.
- 0.000215957 10-Formyltetrahydrofolate + 0.497466 L-Alanine + 0.000215957 S-Adenosyl-L-methionine + 0.286451 L-Arginine + 0.233442 L-Asparagine + 0.233442 L-Aspartate + 52.4155 ATP + 0.00504062 Calcium + 0.00504062 Chloride + 0.000557809 Coenzyme A + 9.68419e-05 Co2+ + 0.129292 CTP + 0.000686609 Cu2+ + 0.0886878 L-Cysteine + 0.0253397 DATP + 0.0261638 DCTP + 0.0261638 DGTP + 0.0253397 DTTP + 0.000215957 Flavin adenine dinucleotide oxidized + 0.00650293 Fe2+ + 0.00756142 Fe3+ + 0.254849 L-Glutamine + 0.254849 L-Glutamate + 0.59329 Glycine + 0.208303 GTP + 47.0666 H2O + 0.0917461 L-Histidine + 0.281354 L-Isoleucine + 0.189029 Potassium + 0.436303 L-Leucine + 0.332324 L-Lysine + 0.148832 L-Methionine + 0.00840103 Magnesium + 0.000215957 5,10-Methylenetetrahydrofolate + 0.000669178 Mn2+ + 9.68419e-05 Menaquinol 8 + 0.00177318 Nicotinamide adenine dinucleotide + 0.000432883 Nicotinamide adenine dinucleotide phosphate + 0.179414 L-Phenylalanine + 0.214074 L-Proline + 0.000215957 Pyridoxal 5'-phosphate + 0.000215957 Riboflavin + 0.208977 L-Serine + 0.004201 Sulfate + 0.000215957 5,6,7,8-Tetrahydrofolate + 0.000215957 Thiamine diphosphate + 0.245675 L-Threonine + 0.0550478 L-Tryptophan + 0.133541 L-Tyrosine + 0.0968419 Undecaprenyl-diphospho-N-acetylmuramoyl-(N-acetylglucosamine)-L-ala-D-glu-meso-2,6-diaminopimeloyl-D-ala-D-ala + 0.139553 UTP + 0.409798 L-Valine + 0.000330231 Zinc -> 52.2462 ADP + 52.2462 H+ + 52.242 Phosphate + 0.749462 Diphosphate in the cytosol. Biomass reaction, no gene assigned.
- Reduced FMN + Nicotinamide adenine dinucleotide phosphate -> FMN + H+ + Nicotinamide adenine dinucleotide phosphate - reduced in the cytosol. NAD(P)H-flavin oxidoreductase (EC 1.5.1.39), encoded by WP_016399801.1.
- H+ + Nicotinamide adenine dinucleotide phosphate - reduced + Flavodoxin (oxidized) - obsolete -> Nicotinamide adenine dinucleotide phosphate + Flavodoxin (reduced) - obsolete in the cytosol. Flavodoxin reductase (NADPH) (EC 1.19.1.1, 1.19.1.), encoded by (WP_016401362.1 and WP_016402676.1) or (WP_016402676.1 and WP_016403240.1).
- Glutaredoxin (oxidized) + 2 Reduced glutathione -> Glutaredoxin (reduced) + Oxidized glutathione in the cytosol. Glutaredoxin reductase (EC 1.8.4.2), encoded by WP_016399846.1 or WP_016400117.1 or WP_040307201.1.
- 2 Reduced glutathione + S-Sulfo-L-cysteine <-> L-Cysteine + Oxidized glutathione + H+ + Sulfite in the cytosol. SCYSSL, no gene assigned.
- (S)-2-Acetolactate + H+ + Nicotinamide adenine dinucleotide phosphate - reduced -> (R)-2,3-Dihydroxy-3-methylbutanoate + Nicotinamide adenine dinucleotide phosphate in the cytosol. Acetohydroxy acid isomeroreductase (EC 1.1.1.86), encoded by WP_016401927.1.
- 3-Oxohexanoyl-CoA + Coenzyme A -> Acetyl-CoA + Butanoyl-CoA in the cytosol. 3-ketoacyl-CoA thiolase (EC 2.3.1.9), encoded by WP_016400298.1 or WP_016403434.1.
- 3-Oxooctanoyl-CoA + Coenzyme A -> Acetyl-CoA + Hexanoyl-CoA (n-C6:0CoA) in the cytosol. 3-ketoacyl-CoA thiolase (EC 2.3.1.9), encoded by WP_016400298.1 or WP_016403434.1.
- 3-Oxodecanoyl-CoA + Coenzyme A -> Acetyl-CoA + Octanoyl-CoA (n-C8:0CoA) in the cytosol. 3-ketoacyl-CoA thiolase (EC 2.3.1.9), encoded by WP_016400298.1 or WP_016403434.1.
- 3-Oxododecanoyl-CoA + Coenzyme A -> Acetyl-CoA + Decanoyl-CoA (n-C10:0CoA) in the cytosol. 3-ketoacyl-CoA thiolase (EC 2.3.1.9), encoded by WP_016400298.1 or WP_016403434.1.
- 3-Oxotetradecanoyl-CoA + Coenzyme A -> Acetyl-CoA + Dodecanoyl-CoA (n-C12:0CoA) in the cytosol. 3-ketoacyl-CoA thiolase (EC 2.3.1.9), encoded by WP_016400298.1 or WP_016403434.1.
- 3-Oxohexadecanoyl-CoA + Coenzyme A -> Acetyl-CoA + Tetradecanoyl-CoA (n-C14:0CoA) in the cytosol. 3-ketoacyl-CoA thiolase (EC 2.3.1.9), encoded by WP_016400298.1 or WP_016403434.1.
- D-Glucose 6-phosphate + H2O -> D-Glucose + Phosphate in the cytosol. PPGKr (EC 3.1.3.9), encoded by WP_016403755.1.
- L-Glutamate + N-Succinyl-2-L-amino-6-oxoheptanedioate -> 2-Oxoglutarate + N-Succinyl-LL-2,6-diaminoheptanedioate in the cytosol. Succinyldiaminopimelate transaminase (EC 2.6.1.17), encoded by WP_040307652.1.
- D-Fructose -> D-Glucose in the cytosol. Xylose isomerase (EC 5.3.1.5), encoded by WP_016401994.1.